Organism: [Clostridium] hylemonae DSM 15053. Proteins placed by automatic annotation (unreviewed entries).

Sub-pathway: protein N(6)-(lipoyl)lysine from lipoate
Step 1 of 2: lipoate--protein ligase (EC 6.3.1.20). Genes: CLOHYLEM_05684 (C0C0T0), CLOHYLEM_06353 (C0C2P7)
  L-lysyl-[lipoyl-carrier protein] + (R)-lipoate + ATP = N(6)-[(R)-lipoyl]-L-lysyl-[lipoyl-carrier protein] + AMP + diphosphate + H(+) [RHEA:49288]

Pathway: protein lipoylation via exogenous pathway (protein modification) in [Clostridium] hylemonae DSM 15053.
